# Coenzyme metabolism > chlorophyll metabolism > chlorophyll biosynthesis

Organism: Punica granatum
Source: MapMan bin assignment (PLAZA 5.0)

Coenzyme metabolism > chlorophyll metabolism > chlorophyll biosynthesis > magnesium-chelatase complex (5):
PGR004G1605, PGR004G1765, PGR046G0002, PGR083G0301, PGR119G1003

Coenzyme metabolism > chlorophyll metabolism > chlorophyll biosynthesis > Mg-protoporphyrin IX O-methyltransferase (CHLM) (1):
- PGR142G3013

Coenzyme metabolism > chlorophyll metabolism > chlorophyll biosynthesis > Mg-protoporphyrin IX monomethylester cyclase complex (2):
PGR042G2423, PGR119G1588

Coenzyme metabolism > chlorophyll metabolism > chlorophyll biosynthesis > protochlorophyllide oxidoreductase (POR) activities (4):
- PGR042G2295
- PGR044G0291
- PGR083G2838
- PGR102G1582

Coenzyme metabolism > chlorophyll metabolism > chlorophyll biosynthesis > chlorophyll synthase (CHLG) (1):
PGR031G0770

Coenzyme metabolism > chlorophyll metabolism > chlorophyll biosynthesis > chlorophyllide a oxygenase (CAO) (1):
PGR042G0804

Coenzyme metabolism > chlorophyll metabolism > chlorophyll biosynthesis > divinyl chlorophyllide-a 8-vinyl-reductase (DVR) (1):
PGR004G1631

Coenzyme metabolism > chlorophyll metabolism > chlorophyll biosynthesis > de novo phytyl-diphosphate biosynthesis (2):
PGR083G2544, PGR102G3353

Identifier: 7.13.1
Parent bin: Coenzyme metabolism > chlorophyll metabolism
Child terms with annotated genes: Coenzyme metabolism > chlorophyll metabolism > chlorophyll biosynthesis > magnesium-chelatase complex (5); Coenzyme metabolism > chlorophyll metabolism > chlorophyll biosynthesis > Mg-protoporphyrin IX O-methyltransferase (CHLM) (1); Coenzyme metabolism > chlorophyll metabolism > chlorophyll biosynthesis > Mg-protoporphyrin IX monomethylester cyclase complex (2); Coenzyme metabolism > chlorophyll metabolism > chlorophyll biosynthesis > protochlorophyllide oxidoreductase (POR) activities (4); Coenzyme metabolism > chlorophyll metabolism > chlorophyll biosynthesis > chlorophyll synthase (CHLG) (1); Coenzyme metabolism > chlorophyll metabolism > chlorophyll biosynthesis > chlorophyllide a oxygenase (CAO) (1); Coenzyme metabolism > chlorophyll metabolism > chlorophyll biosynthesis > divinyl chlorophyllide-a 8-vinyl-reductase (DVR) (1); Coenzyme metabolism > chlorophyll metabolism > chlorophyll biosynthesis > de novo phytyl-diphosphate biosynthesis (2)
